L-lysine biosynthesis via AAA pathway in Botryosphaeria dothidea

Class: Amino-acid biosynthesis. Proteins placed by automatic annotation (unreviewed entries).

Sub-pathway: L-alpha-aminoadipate from 2-oxoglutarate
Step 1 of 5: homocitrate synthase (EC 2.3.3.14). Genes: GTA08_BOTSDO07639 (A0A8H4N385)
  acetyl-CoA + 2-oxoglutarate + H2O = (2R)-homocitrate + CoA + H(+) [RHEA:12929]
Step 3 of 5: homoaconitate hydratase (EC 4.2.1.36). Genes: GTA08_BOTSDO07858 (A0A8H4IMQ4)
  (2R,3S)-homoisocitrate = cis-homoaconitate + H2O [RHEA:15485]

Sub-pathway: L-lysine from L-alpha-aminoadipate (fungal route)
Step 1 of 3: L-2-aminoadipate reductase (EC 1.2.1.95); L-aminoadipate-semialdehyde dehydrogenase (EC 1.2.1.31). Genes: GTA08_BOTSDO00492 (A0A8H4J9P1)
  (S)-2-amino-6-oxohexanoate + AMP + diphosphate + NADP(+) = L-2-aminoadipate + NADPH + ATP + H(+) [RHEA:46936]
  (S)-2-amino-6-oxohexanoate + NAD(+) + H2O = L-2-aminoadipate + NADH + 2 H(+) [RHEA:12308]
  (S)-2-amino-6-oxohexanoate + NADP(+) + H2O = L-2-aminoadipate + NADPH + 2 H(+) [RHEA:12304]
Step 3 of 3: saccharopine dehydrogenase (NAD(+), L-lysine-forming) (EC 1.5.1.7). Genes: GTA08_BOTSDO09962 (A0A8H4IJT0)
  L-saccharopine + NAD(+) + H2O = L-lysine + 2-oxoglutarate + NADH + H(+) [RHEA:12440]
